# Lipoic acid metabolism - Alicyclobacillus cycloheptanicus
KEGG pathway acyc00785
Organism: Alicyclobacillus cycloheptanicus (Prokaryotes > Bacteria > Bacilli > Alicyclobacillus)
The steps and any description are KEGG's general ones. This genome's genes are matched to them by orthology.
Class: Metabolism > Metabolism of cofactors and vitamins

[Pyruvate oxidation, pyruvate => acetyl-CoA (module M00307, complete in this genome)]
Step 1: Pyruvate + Thiamin diphosphate => 2-(alpha-Hydroxyethyl)thiamine diphosphate. Pyruvate + Thiamin diphosphate <=> 2-(alpha-Hydroxyethyl)thiamine diphosphate + CO2 (R00014, EC 1.2.4.1). Catalysed by pyruvate dehydrogenase E1 component subunit alpha: pdhA (JI721_03525), pdhA (JI721_08770); pyruvate dehydrogenase E1 component subunit beta: JI721_03520, JI721_08765.
Step 2: 2-(alpha-Hydroxyethyl)thiamine diphosphate + Enzyme N6-(lipoyl)lysine <=> [Dihydrolipoyllysine-residue acetyltransferase] S-acetyldihydrolipoyllysine + Thiamin diphosphate (R03270, EC 1.2.4.1). Catalysed by pyruvate dehydrogenase E1 component subunit alpha: pdhA; pyruvate dehydrogenase E1 component subunit beta: JI721_03520, JI721_08765.
Step 3: [Dihydrolipoyllysine-residue acetyltransferase] S-acetyldihydrolipoyllysine => Acetyl-CoA + Enzyme N6-(dihydrolipoyl)lysine. Acetyl-CoA + Enzyme N6-(dihydrolipoyl)lysine <=> CoA + [Dihydrolipoyllysine-residue acetyltransferase] S-acetyldihydrolipoyllysine (R02569, EC 2.3.1.12). Catalysed by pyruvate dehydrogenase E2 component (dihydrolipoyllysine-residue acetyltransferase): JI721_03515, JI721_04670, JI721_08760.
Alternative to steps 1-3: Pyruvate => Acetyl-CoA. Pyruvate + CoA + NAD+ <=> Acetyl-CoA + CO2 + NADH + H+ (R00209, EC 1.2.1.104). Catalysed by pyruvate dehydrogenase E1 component subunit alpha: pdhA; pyruvate dehydrogenase E1 component subunit beta: JI721_03520, JI721_08765; dihydrolipoyl dehydrogenase: lpdA (JI721_08755), lpdA (JI721_15845); pyruvate dehydrogenase E2 component (dihydrolipoyllysine-residue acetyltransferase): JI721_03515, JI721_04670, JI721_08760.
Step 4: Enzyme N6-(dihydrolipoyl)lysine <=> Enzyme N6-(lipoyl)lysine. Enzyme N6-(dihydrolipoyl)lysine + NAD+ <=> Enzyme N6-(lipoyl)lysine + NADH + H+ (R07618, EC 1.8.1.4). Catalysed by dihydrolipoyl dehydrogenase: lpdA.

[Lipoic acid biosynthesis, plants and bacteria, octanoyl-ACP => dihydrolipoyl-E2/H (module M00881, complete in this genome)]
Step 1: Octanoyl-[acp] => [Lipoyl-carrier protein E2]-N6-octanoyl-L-lysine. Octanoyl-[acp] + Lipoyl-carrier protein E2 <=> [Lipoyl-carrier protein E2]-N6-octanoyl-L-lysine + Acyl-carrier protein (R12427, EC 2.3.1.181). Catalysed by lipoyl(octanoyl) transferase: lipB (JI721_15870).
Step 2: [Lipoyl-carrier protein E2]-N6-octanoyl-L-lysine => Enzyme N6-(dihydrolipoyl)lysine. [Lipoyl-carrier protein E2]-N6-octanoyl-L-lysine + [Fe-S] cluster scaffold protein carrying a [4Fe-4S]2+ cluster + 2 S-Adenosyl-L-methionine + 2 Reduced [2Fe-2S] ferredoxin + 8 H+ <=> Enzyme N6-(dihydrolipoyl)lysine + [Fe-S] cluster scaffold protein + 2 Hydrogen sulfide + 4 Fe2+ + 2 L-Methionine + 2 5'-Deoxyadenosine + 2 Oxidized [2Fe-2S] ferredoxin (R12423, EC 2.8.1.8). Catalysed by lipoyl synthase: lipA (JI721_15865).
Step 3: From the substrate of step 1: Octanoyl-[acp] => [Glycine cleavage system H]-N6-octanoyl-L-lysine. Octanoyl-[acp] + Glycine cleavage system H <=> [Glycine cleavage system H]-N6-octanoyl-L-lysine + Acyl-carrier protein (R12428, EC 2.3.1.181). Catalysed by lipoyl(octanoyl) transferase: lipB.
Step 4: [Glycine cleavage system H]-N6-octanoyl-L-lysine => Dihydrolipoylprotein. [Glycine cleavage system H]-N6-octanoyl-L-lysine + [Fe-S] cluster scaffold protein carrying a [4Fe-4S]2+ cluster + 2 S-Adenosyl-L-methionine + 2 Reduced [2Fe-2S] ferredoxin + 8 H+ <=> Dihydrolipoylprotein + [Fe-S] cluster scaffold protein + 2 Hydrogen sulfide + 4 Fe2+ + 2 L-Methionine + 2 5'-Deoxyadenosine + 2 Oxidized [2Fe-2S] ferredoxin (R12424, EC 2.8.1.8). Catalysed by lipoyl synthase: lipA.

[Glycine cleavage system (module M00621, complete in this genome)]
Step 1: Glycine + Lipoylprotein <=> [Protein]-S8-aminomethyldihydrolipoyllysine + CO2 (R03425, EC 1.4.4.2). Catalysed by glycine cleavage system P protein (glycine dehydrogenase) subunit 1: gcvPA (JI721_11615); glycine cleavage system P protein (glycine dehydrogenase) subunit 2: gcvPB (JI721_11620).
Step 2: [Protein]-S8-aminomethyldihydrolipoyllysine + Tetrahydrofolate <=> Dihydrolipoylprotein + 5,10-Methylenetetrahydrofolate + Ammonia (R04125, EC 2.1.2.10). Catalysed by glycine cleavage system T protein (aminomethyltransferase): gcvT (JI721_15490).
Step 3: Dihydrolipoylprotein <=> Lipoylprotein. Dihydrolipoylprotein + NAD+ <=> Lipoylprotein + NADH + H+ (R03815, EC 1.8.1.4). Catalysed by dihydrolipoyl dehydrogenase: lpdA.
Step 4: From the substrate of step 2: Glycine + Tetrahydrofolate => Ammonia + 5,10-Methylenetetrahydrofolate. Glycine + Tetrahydrofolate + NAD+ <=> 5,10-Methylenetetrahydrofolate + Ammonia + CO2 + NADH + H+ (R01221, EC 1.4.1.27). Catalysed by glycine cleavage system P protein (glycine dehydrogenase) subunit 1: gcvPA; glycine cleavage system P protein (glycine dehydrogenase) subunit 2: gcvPB; dihydrolipoyl dehydrogenase: lpdA; glycine cleavage system T protein (aminomethyltransferase): gcvT; glycine cleavage system H protein: gcvH (JI721_16225).

[Further reactions]
Links Enzyme N6-(dihydrolipoyl)lysine + 2-Methylpropanoyl-CoA and [Dihydrolipoyllysine-residue (2-methylpropanoyl)transferase] S-(2-methylpropanoyl)dihydrolipoyllysine. 2-Methylpropanoyl-CoA + Enzyme N6-(dihydrolipoyl)lysine <=> CoA + [Dihydrolipoyllysine-residue (2-methylpropanoyl)transferase] S-(2-methylpropanoyl)dihydrolipoyllysine (R02662, EC 2.3.1.168). Catalysed by 2-oxoisovalerate dehydrogenase E2 component (dihydrolipoyl transacylase): JI721_15860.
Links Enzyme N6-(dihydrolipoyl)lysine + (S)-2-Methylbutanoyl-CoA and [Dihydrolipoyllysine-residue (2-methylpropanoyl)transferase] S-(2-methylbutanoyl)dihydrolipoyllysine. (S)-2-Methylbutanoyl-CoA + Enzyme N6-(dihydrolipoyl)lysine <=> CoA + [Dihydrolipoyllysine-residue (2-methylpropanoyl)transferase] S-(2-methylbutanoyl)dihydrolipoyllysine (R03174, EC 2.3.1.168). Catalysed by 2-oxoisovalerate dehydrogenase E2 component (dihydrolipoyl transacylase): JI721_15860.
Links Enzyme N6-(dihydrolipoyl)lysine + 3-Methylbutanoyl-CoA and [Dihydrolipoyllysine-residue (2-methylpropanoyl)transferase] S-(3-methylbutanoyl)dihydrolipoyllysine. 3-Methylbutanoyl-CoA + Enzyme N6-(dihydrolipoyl)lysine <=> CoA + [Dihydrolipoyllysine-residue (2-methylpropanoyl)transferase] S-(3-methylbutanoyl)dihydrolipoyllysine (R04097, EC 2.3.1.168). Catalysed by 2-oxoisovalerate dehydrogenase E2 component (dihydrolipoyl transacylase): JI721_15860.
2-Oxoglutarate + Thiamin diphosphate => 3-Carboxy-1-hydroxypropyl-ThPP. 2-Oxoglutarate + Thiamin diphosphate <=> 3-Carboxy-1-hydroxypropyl-ThPP + CO2 (R00621, EC 1.2.4.2). Catalysed by 2-oxoglutarate dehydrogenase E1 component: JI721_01265.
3-Carboxy-1-hydroxypropyl-ThPP + Enzyme N6-(lipoyl)lysine <=> [Dihydrolipoyllysine-residue succinyltransferase] S-succinyldihydrolipoyllysine + Thiamin diphosphate (R03316, EC 1.2.4.2). Catalysed by 2-oxoglutarate dehydrogenase E1 component: JI721_01265.
Links Thiamin diphosphate + 3-Methyl-2-oxobutanoic acid and 2-Methyl-1-hydroxypropyl-ThPP. 3-Methyl-2-oxobutanoic acid + Thiamin diphosphate <=> 2-Methyl-1-hydroxypropyl-ThPP + CO2 (R07599, EC 1.2.4.4). Catalysed by 2-oxoisovalerate dehydrogenase E1 component subunit alpha: JI721_15850; 2-oxoisovalerate dehydrogenase E1 component subunit beta: JI721_15855.
Links 2-Methyl-1-hydroxypropyl-ThPP + Enzyme N6-(lipoyl)lysine and Thiamin diphosphate + [Dihydrolipoyllysine-residue (2-methylpropanoyl)transferase] S-(2-methylpropanoyl)dihydrolipoyllysine. 2-Methyl-1-hydroxypropyl-ThPP + Enzyme N6-(lipoyl)lysine <=> [Dihydrolipoyllysine-residue (2-methylpropanoyl)transferase] S-(2-methylpropanoyl)dihydrolipoyllysine + Thiamin diphosphate (R07600, EC 1.2.4.4). Catalysed by 2-oxoisovalerate dehydrogenase E1 component subunit alpha: JI721_15850; 2-oxoisovalerate dehydrogenase E1 component subunit beta: JI721_15855.
Links Thiamin diphosphate + 4-Methyl-2-oxopentanoate and 3-Methyl-1-hydroxybutyl-ThPP. 4-Methyl-2-oxopentanoate + Thiamin diphosphate <=> 3-Methyl-1-hydroxybutyl-ThPP + CO2 (R07601, EC 1.2.4.4). Catalysed by 2-oxoisovalerate dehydrogenase E1 component subunit alpha: JI721_15850; 2-oxoisovalerate dehydrogenase E1 component subunit beta: JI721_15855.
Links 3-Methyl-1-hydroxybutyl-ThPP + Enzyme N6-(lipoyl)lysine and Thiamin diphosphate + [Dihydrolipoyllysine-residue (2-methylpropanoyl)transferase] S-(3-methylbutanoyl)dihydrolipoyllysine. 3-Methyl-1-hydroxybutyl-ThPP + Enzyme N6-(lipoyl)lysine <=> [Dihydrolipoyllysine-residue (2-methylpropanoyl)transferase] S-(3-methylbutanoyl)dihydrolipoyllysine + Thiamin diphosphate (R07602, EC 1.2.4.4). Catalysed by 2-oxoisovalerate dehydrogenase E1 component subunit alpha: JI721_15850; 2-oxoisovalerate dehydrogenase E1 component subunit beta: JI721_15855.
Links Thiamin diphosphate + (S)-3-Methyl-2-oxopentanoic acid and 2-Methyl-1-hydroxybutyl-ThPP. (S)-3-Methyl-2-oxopentanoic acid + Thiamin diphosphate <=> 2-Methyl-1-hydroxybutyl-ThPP + CO2 (R07603, EC 1.2.4.4). Catalysed by 2-oxoisovalerate dehydrogenase E1 component subunit alpha: JI721_15850; 2-oxoisovalerate dehydrogenase E1 component subunit beta: JI721_15855.
Links 2-Methyl-1-hydroxybutyl-ThPP + Enzyme N6-(lipoyl)lysine and Thiamin diphosphate + [Dihydrolipoyllysine-residue (2-methylpropanoyl)transferase] S-(2-methylbutanoyl)dihydrolipoyllysine. 2-Methyl-1-hydroxybutyl-ThPP + Enzyme N6-(lipoyl)lysine <=> [Dihydrolipoyllysine-residue (2-methylpropanoyl)transferase] S-(2-methylbutanoyl)dihydrolipoyllysine + Thiamin diphosphate (R07604, EC 1.2.4.4). Catalysed by 2-oxoisovalerate dehydrogenase E1 component subunit alpha: JI721_15850; 2-oxoisovalerate dehydrogenase E1 component subunit beta: JI721_15855.
[Dihydrolipoyllysine-residue succinyltransferase] S-glutaryldihydrolipoyllysine => Enzyme N6-(dihydrolipoyl)lysine + Glutaryl-CoA. Glutaryl-CoA + Enzyme N6-(dihydrolipoyl)lysine <=> CoA + [Dihydrolipoyllysine-residue succinyltransferase] S-glutaryldihydrolipoyllysine (R02571, EC 2.3.1.61). Catalysed by 2-oxoglutarate dehydrogenase E2 component (dihydrolipoamide succinyltransferase): odhB (JI721_01260).
[Dihydrolipoyllysine-residue succinyltransferase] S-succinyldihydrolipoyllysine => Succinyl-CoA + Enzyme N6-(dihydrolipoyl)lysine. Succinyl-CoA + Enzyme N6-(dihydrolipoyl)lysine <=> CoA + [Dihydrolipoyllysine-residue succinyltransferase] S-succinyldihydrolipoyllysine (R02570, EC 2.3.1.61). Catalysed by 2-oxoglutarate dehydrogenase E2 component (dihydrolipoamide succinyltransferase): odhB.
(R)-Lipoate => Lipoyl-AMP. ATP + (R)-Lipoate <=> Diphosphate + Lipoyl-AMP (R07770, EC 6.3.1.20). Catalysed by lipoate---protein ligase: JI721_03835.
Octanoic acid => [Lipoyl-carrier protein E2]-N6-octanoyl-L-lysine. ATP + Octanoic acid + Lipoyl-carrier protein E2 <=> [Lipoyl-carrier protein E2]-N6-octanoyl-L-lysine + AMP + Diphosphate (R12429, EC 6.3.1.20). Catalysed by lipoate---protein ligase: JI721_03835.
(R)-Lipoate => Lipoylprotein. ATP + (R)-Lipoate + Glycine cleavage system H <=> Lipoylprotein + AMP + Diphosphate (R12433, EC 6.3.1.20). Catalysed by lipoate---protein ligase: JI721_03835.
Dihydrolipoate => Dihydrolipoyl-AMP. ATP + Dihydrolipoate <=> Dihydrolipoyl-AMP + Diphosphate (R12434). Catalysed by lipoate---protein ligase: JI721_03835.
(R)-Lipoate => Enzyme N6-(lipoyl)lysine. ATP + (R)-Lipoate + Lipoyl-carrier protein E2 <=> Enzyme N6-(lipoyl)lysine + AMP + Diphosphate (R12449, EC 6.3.1.20). Catalysed by lipoate---protein ligase: JI721_03835.

[Modules complete in this genome]
Glycine cleavage system (M00621)
Pyruvate oxidation, pyruvate => acetyl-CoA (M00307)
Lipoic acid biosynthesis, plants and bacteria, octanoyl-ACP => dihydrolipoyl-E2/H (M00881)
